Clusters of the STRING functional association network
Organism: Streptomyces nodosus

Menaquinone biosynthesis, and Ubiquinone metabolic process: AJE41901.1, ubiA, ubiX, mqnE, mqnA
Mixed, incl. Pantothenate metabolic process, and tRNA threonylcarbamoyladenosine modification: panD, AJE39718.1, panB, AJE40497.1, AJE41823.1, coaX, AJE41826.1, AJE41827.1, AJE41828.1, AJE41829.1, coaA, AJE42046.1, acpS, AJE42051.1, AJE42052.1, AJE42053.1, AJE42054.1, AJE42055.1, tsaD, AJE42057.1, AJE42058.1, AJE42264.1, AJE42763.1, AJE42764.1, AJE42765.1, AJE43351.1, AJE43629.1
Mixed, incl. tRNA threonylcarbamoyladenosine modification, and N-terminal protein amino acid acetylation: AJE42046.1, acpS, AJE42051.1, AJE42052.1, AJE42053.1, AJE42054.1, AJE42055.1, tsaD, AJE42057.1, AJE42058.1, AJE43351.1
tRNA threonylcarbamoyladenosine modification, and N-terminal protein amino acid acetylation: AJE42052.1, AJE42054.1, AJE42055.1, tsaD, AJE42057.1
Mixed, incl. Pantothenate metabolic process, and Coenzyme A biosynthesis: panD, AJE39718.1, panB, AJE40497.1, AJE41823.1, coaX, AJE41826.1, AJE41827.1, AJE41828.1, AJE41829.1, coaA, AJE43629.1
Pantothenate biosynthetic process: panD, panB, AJE40497.1, AJE41823.1, AJE43629.1
Mixed, incl. Carbonic anhydrase, and SLC26A/SulP transporter: AJE39366.1, AJE39367.1, AJE39368.1, AJE39369.1, AJE39909.1, AJE40292.1, AJE41269.1, AJE41270.1, cynS, AJE43562.1, AJE44397.1, AJE44398.1, AJE44399.1, AJE44400.1, AJE44402.1, AJE44403.1, AJE44444.1
Mixed, incl. Carbonic anhydrase, and SLC26A/SulP transporter: AJE39366.1, AJE39367.1, AJE39368.1, AJE39369.1, AJE39909.1, AJE40292.1, AJE41269.1, AJE41270.1, cynS, AJE43562.1, AJE44444.1
Carbonic anhydrase, and SLC26A/SulP transporter: AJE39367.1, AJE40292.1, AJE41270.1, cynS, AJE43562.1, AJE44444.1
Mixed, incl. Hedgehog signalling/DD-peptidase zinc-binding domain superfamily, and KR domain: AJE44397.1, AJE44398.1, AJE44399.1, AJE44400.1, AJE44402.1, AJE44403.1
Mixed, incl. FAD-binding domain, and Phenol-containing compound metabolic process: AJE38717.1, AJE38718.1, AJE38754.1, AJE38811.1, AJE38812.1, AJE38813.1, AJE38814.1, AJE38815.1, AJE38816.1, AJE38953.1, AJE39169.1, AJE39182.1, AJE39359.1, AJE39360.1, AJE39502.1, AJE39941.1, AJE39942.1, hmgA, AJE39944.1, AJE39945.1, AJE40177.1, AJE40509.1, AJE40510.1, AJE40568.1, AJE40590.1, AJE40706.1, AJE40903.1, AJE41040.1, AJE41293.1, AJE41632.1, AJE41936.1, AJE41937.1, AJE41938.1, AJE41939.1, AJE42096.1, AJE42097.1, AJE42200.1, AJE42864.1, AJE42951.1, AJE42970.1, AJE42973.1, AJE42974.1, AJE42975.1, AJE42976.1, AJE42990.1, AJE43100.1, AJE43101.1, AJE43186.1, AJE43364.1, AJE43408.1, AJE43512.1, AJE43513.1, AJE43514.1, AJE43515.1, AJE43516.1, AJE43569.1, AJE43594.1, AJE43606.1, AJE44142.1, AJE44394.1
Mixed, incl. FAD-binding domain, and Phenol-containing compound metabolic process: AJE38953.1, AJE39169.1, AJE39359.1, AJE39360.1, AJE39502.1, AJE39941.1, AJE39942.1, hmgA, AJE39944.1, AJE39945.1, AJE40177.1, AJE40568.1, AJE40590.1, AJE40706.1, AJE40903.1, AJE41040.1, AJE41293.1, AJE41936.1, AJE41937.1, AJE41938.1, AJE41939.1, AJE42864.1, AJE42970.1, AJE42973.1, AJE42974.1, AJE42975.1, AJE42976.1, AJE42990.1, AJE43186.1, AJE43408.1, AJE43512.1, AJE43513.1, AJE43514.1, AJE43515.1, AJE43516.1, AJE43569.1, AJE43606.1, AJE44142.1, AJE44394.1
Mixed, incl. FAD-binding domain, and Intradiol ring-cleavage dioxygenase, core: AJE38953.1, AJE39169.1, AJE39359.1, AJE39360.1, AJE39502.1, AJE40177.1, AJE40568.1, AJE40590.1, AJE40706.1, AJE41040.1, AJE41293.1, AJE42864.1, AJE42970.1, AJE42973.1, AJE42974.1, AJE42975.1, AJE42976.1, AJE42990.1, AJE43186.1, AJE43408.1, AJE43512.1, AJE43513.1, AJE43514.1, AJE43515.1, AJE43516.1, AJE43569.1, AJE43606.1, AJE44142.1, AJE44394.1
Mixed, incl. Intradiol ring-cleavage dioxygenase, core, and FAD-binding domain: AJE39359.1, AJE39360.1, AJE39502.1, AJE40568.1, AJE40706.1, AJE41040.1, AJE41293.1, AJE42864.1, AJE42970.1, AJE43186.1, AJE43408.1, AJE43512.1, AJE43513.1, AJE43514.1, AJE43515.1, AJE43516.1, AJE43569.1, AJE43606.1, AJE44142.1
Intradiol ring-cleavage dioxygenase, core, and 4-carboxymuconolactone decarboxylase: AJE39502.1, AJE40568.1, AJE41040.1, AJE43186.1, AJE43512.1, AJE43513.1, AJE43514.1, AJE43515.1, AJE43516.1, AJE44142.1
Dioxygenase, and Adenylosuccinate lyase C-terminus: AJE41040.1, AJE43512.1, AJE43513.1, AJE43514.1, AJE43515.1
FAD binding domain: AJE40706.1, AJE42864.1, AJE42970.1, AJE43408.1, AJE43606.1
Mixed, incl. Conserved hypothetical protein CHP03083, actinobacterial-type, and L-methionine salvage from methylthioadenosine: AJE40177.1, AJE42973.1, AJE42974.1, AJE42975.1, AJE42976.1, AJE44394.1
Mixed, incl. Styrene degradation, and Tyrosine catabolic process: AJE39941.1, AJE39942.1, hmgA, AJE39944.1, AJE39945.1, AJE40903.1, AJE41936.1
Mixed, incl. 2-amino-3-carboxymuconate-6-semialdehyde decarboxylase, and C5-Branched dibasic acid metabolism: AJE38717.1, AJE38718.1, AJE38754.1, AJE38811.1, AJE38812.1, AJE38813.1, AJE38814.1, AJE38815.1, AJE38816.1, AJE39182.1, AJE40509.1, AJE40510.1, AJE41632.1, AJE42096.1, AJE42097.1, AJE42951.1, AJE43364.1
Mixed, incl. 2-amino-3-carboxymuconate-6-semialdehyde decarboxylase, and HpcH/HpaI aldolase/citrate lyase domain: AJE38754.1, AJE38811.1, AJE38812.1, AJE38813.1, AJE38814.1, AJE38815.1, AJE38816.1, AJE39182.1, AJE41632.1, AJE42951.1, AJE43364.1
Mixed, incl. Lignin catabolic process, and HpcH/HpaI aldolase/citrate lyase domain: AJE38811.1, AJE38812.1, AJE38813.1, AJE38816.1, AJE42951.1, AJE43364.1
Corrinoid adenosyltransferase PduO/GlcC-like, and Glyoxalase/Bleomycin resistance protein/Dioxygenase superfamily: AJE38831.1, AJE38832.1, AJE38833.1, AJE38834.1, AJE44463.1
Mixed, incl. SpoU rRNA Methylase family, and RNA pseudouridylate synthase: AJE39749.1, AJE39827.1, AJE39859.1, AJE40272.1, rsfS, obgE, AJE41310.1, cysS, AJE41595.1, AJE41775.1, AJE42395.1
Mixed, incl. Cupin domain, and Nucleotide diphosphatase activity: AJE39507.1, AJE39508.1, AJE39511.1, AJE39513.1, AJE39515.1, AJE39516.1
Mostly uncharacterized, incl. HNH nuclease, and SGNH domain: AJE38936.1, AJE38937.1, AJE38938.1, AJE39144.1, AJE39846.1, AJE40873.1, AJE40875.1, AJE40876.1, AJE40877.1, AJE40878.1, AJE41870.1, AJE41871.1, AJE41872.1, AJE41873.1, AJE41874.1, AJE42127.1, AJE42128.1, AJE42796.1, AJE43085.1
Mixed, incl. HNH nuclease, and Virulence factor BrkB: AJE38936.1, AJE38937.1, AJE38938.1, AJE39144.1, AJE40873.1, AJE40875.1, AJE40876.1, AJE40877.1, AJE40878.1, AJE42127.1, AJE42128.1
HNH nuclease, and Small multidrug resistance protein: AJE40873.1, AJE40875.1, AJE40876.1, AJE40877.1, AJE40878.1
SpoU rRNA Methylase family, and RNA pseudouridylate synthase: AJE39749.1, AJE39859.1, AJE41595.1, AJE41775.1, AJE42395.1
Mixed, incl. Aminoglycoside phosphotransferase activity, and Protein of unknown function DUF4232: AJE41870.1, AJE41871.1, AJE41872.1, AJE41873.1, AJE41874.1
Mixed, incl. Alcohol dehydrogenase GroES-associated, and SUKH-4 immunity protein: AJE39211.1, AJE44006.1, AJE44007.1, AJE44336.1, AJE44337.1, AJE44338.1
Lipoic acid metabolism: lipB, lipB-2, lipA, AJE40381.1, AJE44167.1
Sulfur metabolism, and NMT1/THI5 like: AJE38807.1, AJE38808.1, AJE38817.1, AJE38958.1, AJE38959.1, AJE38960.1, AJE38961.1, AJE39118.1, AJE39119.1, AJE39120.1, AJE39590.1, AJE39591.1, AJE41883.1, AJE41884.1, AJE41885.1, AJE41886.1, AJE42912.1, AJE42913.1, AJE42914.1, AJE43124.1, AJE43125.1, AJE43126.1, AJE43127.1, AJE43128.1, AJE43129.1, AJE43130.1, cysC, AJE43132.1, AJE43133.1, AJE43134.1, AJE43135.1, AJE43136.1, AJE43137.1, AJE43138.1, AJE43147.1, AJE43788.1, AJE43796.1, AJE43797.1, AJE43897.1, AJE43898.1, ssuB, AJE43900.1, AJE44047.1, AJE44144.1, AJE44312.1, AJE44313.1, AJE44314.1, AJE44356.1, AJE44438.1, AJE44439.1, AJE44440.1
Sulfur metabolism, and SsuA/THI5-like: AJE38807.1, AJE38808.1, AJE38817.1, AJE38958.1, AJE38959.1, AJE38960.1, AJE38961.1, AJE39118.1, AJE39119.1, AJE39120.1, AJE41883.1, AJE41884.1, AJE41885.1, AJE41886.1, AJE42912.1, AJE42913.1, AJE42914.1, AJE43147.1, AJE43796.1, AJE43797.1, AJE43897.1, AJE43898.1, ssuB, AJE43900.1, AJE44144.1, AJE44312.1, AJE44313.1, AJE44314.1, AJE44356.1, AJE44438.1, AJE44439.1, AJE44440.1
Sulfur metabolism, and SsuA/THI5-like: AJE38807.1, AJE38808.1, AJE38817.1, AJE38958.1, AJE38959.1, AJE38960.1, AJE38961.1, AJE39118.1, AJE39119.1, AJE39120.1, AJE42912.1, AJE42913.1, AJE42914.1, AJE43897.1, AJE43898.1, ssuB, AJE43900.1, AJE44144.1, AJE44312.1, AJE44313.1, AJE44314.1, AJE44356.1, AJE44438.1, AJE44439.1, AJE44440.1
SsuA/THI5-like, and Sulfur metabolism: AJE38807.1, AJE38808.1, AJE38817.1, AJE38958.1, AJE38959.1, AJE38960.1, AJE38961.1, AJE42912.1, AJE42913.1, AJE42914.1, AJE43897.1, AJE43898.1, ssuB, AJE43900.1, AJE44312.1, AJE44313.1, AJE44314.1, AJE44356.1
Sulfur metabolism: AJE38958.1, AJE38959.1, AJE38960.1, AJE38961.1, AJE42912.1, AJE42913.1, AJE42914.1, AJE43897.1, AJE43898.1, ssuB, AJE43900.1, AJE44356.1
Mixed, incl. Aliphatic sulfonates-binding protein, and SsuA/THI5-like: AJE42912.1, AJE42913.1, AJE42914.1, AJE43897.1, AJE43898.1, ssuB, AJE43900.1
TauD/TfdA-like domain, and SsuA/THI5-like: AJE38958.1, AJE38959.1, AJE38960.1, AJE38961.1, AJE44356.1
Nitrilotriacetate monooxygenase component A/pristinamycin IIA synthase subunit A, and NADPH-dependent FMN reductase: AJE39118.1, AJE39119.1, AJE39120.1, AJE44438.1, AJE44439.1, AJE44440.1
